Siroheme biosynthesis in Chryseobacterium rhizoplanae

Class: Porphyrin-containing compound metabolism. Proteins placed by automatic annotation (unreviewed entries).

Sub-pathway: sirohydrochlorin from precorrin-2
Step 1 of 1: precorrin-2 dehydrogenase (EC 1.3.1.76). Genes: SAMN06265171_1011048 (A0A521BJ46)
  precorrin-2 + NAD(+) = sirohydrochlorin + NADH + 2 H(+) [RHEA:15613]
